A KEGG organism pathway
Organism: Paenibacillus sp. JDR-2 (Prokaryotes > Bacteria > Bacilli > Paenibacillus)
Genes are placed on KEGG's reference pathway by orthology. The organism may not use every step.

## Reaction sequence 1 (genes listed for only part of it)
(1) Pyruvate => (R)-2-Methylmalate. Reaction R07399. No gene is listed for this step.
(2) (R)-2-Methylmalate <=> 2-Methylmaleate. (R)-2-Methylmalate <=> 2-Methylmaleate + H2O (R03896, EC 4.2.1.35). Catalysed by 3-isopropylmalate/(R)-2-methylmalate dehydratase large subunit: Pjdr2_2473; 3-isopropylmalate/(R)-2-methylmalate dehydratase small subunit: Pjdr2_2474.
(3) 2-Methylmaleate <=> D-erythro-3-Methylmalate. 2-Methylmaleate + H2O <=> D-erythro-3-Methylmalate (R03898, EC 4.2.1.35). Catalysed by 3-isopropylmalate/(R)-2-methylmalate dehydratase large subunit: Pjdr2_2473; 3-isopropylmalate/(R)-2-methylmalate dehydratase small subunit: Pjdr2_2474.
(4) D-erythro-3-Methylmalate <=> 2-Oxobutanoate. 2-Oxobutanoate + CO2 + NADH + H+ <=> D-erythro-3-Methylmalate + NAD+ (R00994, EC 1.1.1.85). Catalysed by 3-isopropylmalate dehydrogenase: Pjdr2_1307.

## Further reactions
- Pyruvate => (S)-2-Acetolactate. (S)-2-Acetolactate + CO2 <=> 2 Pyruvate (R00226, EC 2.2.1.6). Catalysed by acetolactate synthase I/II/III large subunit: Pjdr2_1302, Pjdr2_2735, Pjdr2_4086, Pjdr2_2907; acetolactate synthase I/III small subunit: Pjdr2_1303, Pjdr2_2908.
- Itaconate <=> Itaconyl-CoA. ATP + Itaconate + CoA <=> ADP + Orthophosphate + Itaconyl-CoA (R02404, EC 6.2.1.5). Catalysed by succinyl-CoA synthetase alpha subunit: Pjdr2_3467; succinyl-CoA synthetase beta subunit: Pjdr2_3468.

## Compounds on the reference map, across all species
Pyruvate; Acetyl-CoA; L-Glutamate; 2-Oxoglutarate; Acetate; Glyoxylate; Propanoyl-CoA; 2-Oxobutanoate; cis-Aconitate; Itaconate; Itaconyl-CoA; 4-Methylene-L-glutamate; (R)-Acetoin; (3S)-Citramalyl-CoA; 4-Methylene-L-glutamine; Mesaconate; 2-Methylmaleate; trans-Aconitate; (R)-2-Methylmalate; (S)-2-Methylmalate; 2-Hydroxyglutarate; Propanoyl phosphate; L-threo-3-Methylaspartate; (S)-2-Acetolactate; L-erythro-3-Methylmalyl-CoA; 2-Methylfumaryl-CoA; L-threo-3-Methylmalate; Methyloxaloacetate; D-threo-3-Methylmalate; D-erythro-3-Methylmalate; Parapyruvate; 4-Hydroxy-4-methylglutamate; 4-Methylene-2-oxoglutarate; 4-Methyl-L-glutamate; 2-Hydroxyparaconate

The pathway described above: C5-Branched dibasic acid metabolism - Paenibacillus sp. JDR-2
KEGG pathway pjd00660
Class: Metabolism > Carbohydrate metabolism

## Related pathways
- Glycolysis / Gluconeogenesis; Citrate cycle (TCA cycle); Alanine, aspartate and glutamate metabolism; Valine, leucine and isoleucine biosynthesis; Pyruvate metabolism; Propanoate metabolism; Nicotinate and nicotinamide metabolism
